Photosynthesis > photorespiration > glycine cleavage system > P-protein glycine dehydrogenase component
Arabidopsis thaliana, MapMan bin assignment (Mercator4 X4, Ensembl Plants 39)

Identifier: 1.3.4.1
Parent bin: Photosynthesis > photorespiration > glycine cleavage system

Genes assigned to this bin (2):
- GLDP2 (glycine decarboxylase P-protein 2)
- GLDP1 (glycine decarboxylase P-protein 1)
